Peptidoglycan biosynthesis in Fervidobacterium ngatamarikiense

Class: Cell wall biogenesis. Proteins placed by automatic annotation (unreviewed entries).

Member: D-alanine--D-alanine ligase (EC 6.3.2.4). Genes: ddl (JM64_06285, A0A172T3Q5)
  2 D-alanine + ATP = D-alanyl-D-alanine + ADP + phosphate + H(+) [RHEA:11224]
Member: UDP-N-acetylmuramate dehydrogenase (EC 1.3.1.98). Genes: murB (JM64_02975, A0A172T5G6)
  UDP-N-acetyl-alpha-D-muramate + NADP(+) = UDP-N-acetyl-3-O-(1-carboxyvinyl)-alpha-D-glucosamine + NADPH + H(+) [RHEA:12248]
Member: glutamate racemase (EC 5.1.1.3). Genes: murI (JM64_00450, A0A172T125)
  L-glutamate = D-glutamate [RHEA:12813]
Member: UDP-N-acetylmuramoyl-L-alanine--D-glutamate ligase (EC 6.3.2.9). Genes: murD (JM64_06865, A0A172T3W6)
  UDP-N-acetyl-alpha-D-muramoyl-L-alanine + D-glutamate + ATP = UDP-N-acetyl-alpha-D-muramoyl-L-alanyl-D-glutamate + ADP + phosphate + H(+) [RHEA:16429]
Member: UDP-N-acetylglucosamine 1-carboxyvinyltransferase (EC 2.5.1.7). Genes: murA (JM64_01855, A0A172T1Z9)
  phosphoenolpyruvate + UDP-N-acetyl-alpha-D-glucosamine = UDP-N-acetyl-3-O-(1-carboxyvinyl)-alpha-D-glucosamine + phosphate [RHEA:18681]
Member: UDP-N-acetylmuramate--L-alanine ligase (EC 6.3.2.8). Genes: JM64_06710 (A0A172T3Y0)
  UDP-N-acetyl-alpha-D-muramate + L-alanine + ATP = UDP-N-acetyl-alpha-D-muramoyl-L-alanine + ADP + phosphate + H(+) [RHEA:23372]
Member: UDP-N-acetylmuramoyl-tripeptide--D-alanyl-D-alanine ligase (EC 6.3.2.10). Genes: JM64_04020 (A0A172T5J0)
  D-alanyl-D-alanine + UDP-N-acetyl-alpha-D-muramoyl-L-alanyl-gamma-D-glutamyl-meso-2,6-diaminopimelate + ATP = UDP-N-acetyl-alpha-D-muramoyl-L-alanyl-gamma-D-glutamyl-meso-2,6-diaminopimeloyl-D-alanyl-D-alanine + ADP + phosphate + H(+) [RHEA:28374]
Member: phospho-N-acetylmuramoyl-pentapeptide-transferase (EC 2.7.8.13). Genes: mraY (JM64_04015, A0A172T2M5)
  UDP-N-acetyl-alpha-D-muramoyl-L-alanyl-gamma-D-glutamyl-meso-2,6-diaminopimeloyl-D-alanyl-D-alanine + di-trans,octa-cis-undecaprenyl phosphate = di-trans,octa-cis-undecaprenyl diphospho-N-acetyl-alpha-D-muramoyl-L-alanyl-D-glutamyl-meso-2,6-diaminopimeloyl-D-alanyl-D-alanine + UMP [RHEA:28386]
Member: undecaprenyldiphospho-muramoylpentapeptide beta-N-acetylglucosaminyltransferase (EC 2.4.1.227). Genes: murG (JM64_06705, A0A172T3X4)
  di-trans,octa-cis-undecaprenyl diphospho-N-acetyl-alpha-D-muramoyl-L-alanyl-D-glutamyl-meso-2,6-diaminopimeloyl-D-alanyl-D-alanine + UDP-N-acetyl-alpha-D-glucosamine = di-trans,octa-cis-undecaprenyl diphospho-[N-acetyl-alpha-D-glucosaminyl-(1->4)]-N-acetyl-alpha-D-muramoyl-L-alanyl-D-glutamyl-meso-2,6-diaminopimeloyl-D-alanyl-D-alanine + UDP + H(+) [RHEA:31227]
Other members. Genes: murE (JM64_04025, A0A172T2K2), murJ (JM64_05575, A0A172T3F2)
